Cell cycle organisation > mitosis and meiosis > sister chromatid separation > cohesin regulator complex > component SMC1/TTN8
Carpinus fangiana, MapMan bin assignment (PLAZA 5.0)

Identifier: 13.3.4.1.1
Parent bin: Cell cycle organisation > mitosis and meiosis > sister chromatid separation > cohesin regulator complex

Genes assigned to this bin (2):
- Cfa002432
- Cfa024809
